A KEGG organism pathway
Organism: Dermatophagoides pteronyssinus (European house dust mite) (Eukaryotes > Animals > other Arthropods > Chelicerates)
Derived from the reference map by orthology, which does not show that the pathway is active here.

## Interactions and regulation (reference wiring, genes placed by orthology)
* Key: -> activation, -| inhibition, => induced expression, =| repressed expression, --- binding, -+- dissociation, ..> indirect effect, -/- lost interaction, ... state change.
* 113790327 [PEX1] is linked to 113791663 [PEX6] (relation type not given)
* 113797369 [PEX13] is linked to Pex14 (relation type not given)
* Pex5 is linked to Pex14 (relation type not given)

## Genes
* Pex16 (113797255): peroxisomal membrane protein PEX16-like [K13335]
* Pex3 (113796927): uncharacterized protein LOC113796927 [K13336]
* Pex19 (113792981): peroxisomal biogenesis factor 19-like [K13337]
* 113790327: peroxisome biogenesis factor 1-like [K13338; EC 3.6.4.-]
* 113791663: peroxisome assembly factor 2-like [K13339; EC 3.6.4.-]
* Pex5 (113790648): peroxisomal targeting signal receptor-like [K13342]
* Pex14 (113798433): peroxisomal membrane protein PEX14-like [K13343]
* 113797369: peroxisomal membrane protein PEX13-like [K13344]
* Pex12 (113792397): putative peroxisome assembly protein 12 isoform X1 [K13345]
* 113792721: putative peroxisomal biogenesis factor 10 [K13346; EC 2.3.2.27]
* Pex2 (113791287): peroxisome biogenesis factor 2-like [K06664; EC 2.3.2.27, 2.3.2.36]
* 113789815: mpv17-like protein 2 [K13348]
* 113790083: protein Mpv17-like [K13348]
* 113791549: mpv17-like protein 2 [K13348]
* 113796873: mpv17-like protein 2 [K13348]
* Pex11ab (113790015): peroxisomal membrane protein 11A-like isoform X1 [K13352]
* 113791685: alpha-methylacyl-CoA racemase-like [K01796; EC 5.1.99.4]
* 113798508: probable phytanoyl-CoA dioxygenase [K00477; EC 1.14.11.18]
* 113794175: acyl-coenzyme A oxidase-like [K00232; EC 1.3.3.6]
* 113793353: delta(3,5)-Delta(2,4)-dienoyl-CoA isomerase, mitochondrial-like isoform X1 [K12663; EC 5.3.3.21]
* 113797291: ATP-binding cassette sub-family D member 2-like [K05676; EC 7.6.2.4]
* 113791265: ATP-binding cassette sub-family D member 4-like [K05678; EC 7.6.2.8]
* 113795802: ATP-binding cassette sub-family D member 4-like [K05678; EC 7.6.2.8]
* 113789249: long-chain-fatty-acid--CoA ligase 4-like [K01897; EC 6.2.1.3]
* 113790936: long-chain-fatty-acid--CoA ligase 4-like [K01897; EC 6.2.1.3]
* 113792739: long-chain-fatty-acid--CoA ligase 5-like [K01897; EC 6.2.1.3]
* 113793040: long-chain-fatty-acid--CoA ligase 4-like [K01897; EC 6.2.1.3]
* 113793574: long-chain-fatty-acid--CoA ligase 4-like [K01897; EC 6.2.1.3]
* 113794581: long-chain-fatty-acid--CoA ligase 1-like [K01897; EC 6.2.1.3]
* 113794638: LOW QUALITY PROTEIN: long-chain-fatty-acid--CoA ligase 4-like [K01897; EC 6.2.1.3]
* 113794726: long chain acyl-CoA synthetase 9, chloroplastic-like [K01897; EC 6.2.1.3]
* 113794890: long-chain-fatty-acid--CoA ligase 3-like [K01897; EC 6.2.1.3]
* 113795924: long-chain-fatty-acid--CoA ligase 4-like [K01897; EC 6.2.1.3]
* 113796824: long-chain-fatty-acid--CoA ligase 4-like [K01897; EC 6.2.1.3]
* 113797287: long-chain-fatty-acid--CoA ligase 4-like [K01897; EC 6.2.1.3]
* 113797288: long-chain-fatty-acid--CoA ligase 4-like [K01897; EC 6.2.1.3]
* 113797289: long-chain-fatty-acid--CoA ligase 4-like [K01897; EC 6.2.1.3]
* 113797506: long-chain-fatty-acid--CoA ligase 4-like [K01897; EC 6.2.1.3]
* 113798164: long-chain-fatty-acid--CoA ligase 3-like [K01897; EC 6.2.1.3]
* 113798928: LOW QUALITY PROTEIN: long-chain-fatty-acid--CoA ligase 1-like [K01897; EC 6.2.1.3]
* 113799366: long-chain-fatty-acid--CoA ligase 4-like [K01897; EC 6.2.1.3]
* 113790344: enoyl-CoA delta isomerase 2, mitochondrial-like [K13239; EC 5.3.3.8]
* 113799163: enoyl-CoA delta isomerase 2, mitochondrial-like [K13239; EC 5.3.3.8]
* 113791194: nucleoside diphosphate-linked moiety X motif 19-like isoform X1 [K13355; EC 3.6.1.77]
* 113797002: nucleoside diphosphate-linked moiety X motif 19-like [K13355; EC 3.6.1.77]
* 113790400: carnitine O-acetyltransferase-like [K00624; EC 2.3.1.7]
* 113794722: malonyl-CoA decarboxylase, mitochondrial-like [K01578; EC 4.1.1.9]
* 113789722: fatty acyl-CoA reductase 1-like [K13356; EC 1.2.1.84]
* 113790334: fatty acyl-CoA reductase 2-like [K13356; EC 1.2.1.84]
* 113790353: putative fatty acyl-CoA reductase CG5065 [K13356; EC 1.2.1.84]
* 113790473: fatty acyl-CoA reductase 1-like [K13356; EC 1.2.1.84]
* 113790555: fatty acyl-CoA reductase 1-like [K13356; EC 1.2.1.84]
* 113790557: fatty acyl-CoA reductase 1-like [K13356; EC 1.2.1.84]
* 113793315: fatty acyl-CoA reductase 1-like [K13356; EC 1.2.1.84]
* 113796050: fatty acyl-CoA reductase 1-like [K13356; EC 1.2.1.84]
* 113796567: fatty acyl-CoA reductase 2-like [K13356; EC 1.2.1.84]
* 113798554: fatty acyl-CoA reductase 1-like [K13356; EC 1.2.1.84]
* Pmvk (113794679): phosphomevalonate kinase-like [K13273; EC 2.7.4.2]
* Agxt (113797964): serine--pyruvate aminotransferase, mitochondrial-like [K00830; EC 2.6.1.44, 2.6.1.45, 2.6.1.51]
* Daao2 (113798812): D-aspartate oxidase-like [K00273; EC 1.4.3.3]
* 113793176: D-aspartate oxidase-like [K00272; EC 1.4.3.1]
* 113789067: isocitrate dehydrogenase [NADP], mitochondrial-like isoform X1 [K00031; EC 1.1.1.42]
* 113793074: isocitrate dehydrogenase [NADP] cytoplasmic-like [K00031; EC 1.1.1.42]
* Hmgcl (113791686): hydroxymethylglutaryl-CoA lyase, mitochondrial-like isoform X1 [K01640; EC 4.1.3.4]
* Hao (113796575): (S)-2-hydroxy-acid oxidase GLO1-like [K11517; EC 1.1.3.15]
* Cat (113791263): catalase-like [K03781; EC 1.11.1.6]
* 113794640: catalase-like [K03781; EC 1.11.1.6]
* 113796352: uncharacterized protein LOC113796352 [K03781; EC 1.11.1.6]
* 113789223: superoxide dismutase [Cu-Zn] A-like [K04565; EC 1.15.1.1]
* 113789566: superoxide dismutase [Cu-Zn] 5-like [K04565; EC 1.15.1.1]
* 113789950: superoxide dismutase [Cu-Zn]-like [K04565; EC 1.15.1.1]
* Sod1 (113790791): superoxide dismutase [Cu-Zn] 2-like [K04565; EC 1.15.1.1]
* Sod2 (113794396): superoxide dismutase [Mn], mitochondrial-like [K04564; EC 1.15.1.1]
* 113799888: uncharacterized protein LOC113799888 [K04564; EC 1.15.1.1]
* 113794409: peroxiredoxin 1-like [K13279; EC 1.11.1.24]
* 113790261: glutathione S-transferase kappa 1-like [K13299; EC 2.5.1.18]
* 113790271: glutathione S-transferase kappa 1-like [K13299; EC 2.5.1.18]
* 113791148: glutathione S-transferase kappa 1-like [K13299; EC 2.5.1.18]
* 113791149: glutathione S-transferase kappa 1-like [K13299; EC 2.5.1.18]
* 113796911: dehydrogenase/reductase SDR family member 4-like [K11147; EC 1.1.-.-]

This pathway is Peroxisome - Dermatophagoides pteronyssinus (European house dust mite).
KEGG pathway dpte04146
Class: Cellular Processes > Transport and catabolism
